# Phenylalanine, tyrosine and tryptophan biosynthesis - Gimesia maris
KEGG pathway gmr00400
Organism: Gimesia maris (Prokaryotes > Bacteria > Planctomycetota > Gimesia)
The steps and any description are KEGG's general ones. This genome's genes are matched to them by orthology.
Class: Metabolism > Amino acid metabolism

[Shikimate pathway, phosphoenolpyruvate + erythrose-4P => chorismate (module M00022, complete in this genome)]
1) Phosphoenolpyruvate + D-Erythrose 4-phosphate => 2-Dehydro-3-deoxy-D-arabino-heptonate 7-phosphate. Phosphoenolpyruvate + D-Erythrose 4-phosphate + H2O <=> 2-Dehydro-3-deoxy-D-arabino-heptonate 7-phosphate + Orthophosphate (R01826, EC 2.5.1.54). Catalysed by 3-deoxy-7-phosphoheptulonate synthase: aroF_1 (GmarT_00790); 3-deoxy-7-phosphoheptulonate synthase: aroF_2 (GmarT_39150).
2) 2-Dehydro-3-deoxy-D-arabino-heptonate 7-phosphate => 3-Dehydroquinate. 2-Dehydro-3-deoxy-D-arabino-heptonate 7-phosphate <=> 3-Dehydroquinate + Orthophosphate (R03083, EC 4.2.3.4). Catalysed by 3-dehydroquinate synthase: aroB (GmarT_48650).
3) 3-Dehydroquinate <=> 3-Dehydroshikimate. 3-Dehydroquinate <=> 3-Dehydroshikimate + H2O (R03084, EC 4.2.1.10). Catalysed by 3-dehydroquinate dehydratase / shikimate dehydrogenase: aroE_1 (GmarT_03430), aroE_2 (GmarT_10420).
4) 3-Dehydroshikimate <=> Shikimate. Shikimate + NADP+ <=> 3-Dehydroshikimate + NADPH + H+ (R02413, EC 1.1.1.25). Catalysed by 3-dehydroquinate dehydratase / shikimate dehydrogenase: aroE_1, aroE_2.
5) Shikimate => Shikimate 3-phosphate. ATP + Shikimate <=> ADP + Shikimate 3-phosphate (R02412, EC 2.7.1.71). Catalysed by shikimate kinase: aroK_1 (GmarT_00800), aroK_2 (GmarT_10430).
6) Shikimate 3-phosphate <=> 5-O-(1-Carboxyvinyl)-3-phosphoshikimate. Phosphoenolpyruvate + Shikimate 3-phosphate <=> Orthophosphate + 5-O-(1-Carboxyvinyl)-3-phosphoshikimate (R03460, EC 2.5.1.19). Catalysed by 3-phosphoshikimate 1-carboxyvinyltransferase: aroA (GmarT_43340).
7) 5-O-(1-Carboxyvinyl)-3-phosphoshikimate => Chorismate. 5-O-(1-Carboxyvinyl)-3-phosphoshikimate <=> Chorismate + Orthophosphate (R01714, EC 4.2.3.5). Catalysed by chorismate synthase: aroC (GmarT_50300).

[Tryptophan biosynthesis, chorismate => tryptophan (module M00023, partly present)]
1) Chorismate => Anthranilate. Chorismate + Ammonia <=> Anthranilate + Pyruvate + H2O (R00985, EC 4.1.3.27). Catalysed by anthranilate synthase component I: trpE (GmarT_47260). Alternatively: Chorismate + L-Glutamine <=> Anthranilate + Pyruvate + L-Glutamate (R00986, EC 4.1.3.27). Catalysed by anthranilate synthase component I: trpE.
2) Anthranilate <=> N-(5-Phospho-D-ribosyl)anthranilate. N-(5-Phospho-D-ribosyl)anthranilate + Diphosphate <=> Anthranilate + 5-Phospho-alpha-D-ribose 1-diphosphate (R01073, EC 2.4.2.18). Catalysed by anthranilate phosphoribosyltransferase: trpD (GmarT_39630).
3) N-(5-Phospho-D-ribosyl)anthranilate <=> 1-(2-Carboxyphenylamino)-1-deoxy-D-ribulose 5-phosphate (R03509, EC 5.3.1.24). Catalysed by phosphoribosylanthranilate isomerase: trpF (GmarT_35170).
4) 1-(2-Carboxyphenylamino)-1-deoxy-D-ribulose 5-phosphate <=> Indoleglycerol phosphate. 1-(2-Carboxyphenylamino)-1-deoxy-D-ribulose 5-phosphate <=> Indoleglycerol phosphate + CO2 + H2O (R03508, EC 4.1.1.48). Catalysed by indole-3-glycerol phosphate synthase: trpC (GmarT_59400).
5) Indoleglycerol phosphate <=> L-Tryptophan. L-Serine + Indoleglycerol phosphate <=> L-Tryptophan + D-Glyceraldehyde 3-phosphate + H2O (R02722, EC 4.2.1.20). Catalysed by tryptophan synthase alpha chain: trpA (GmarT_06400); tryptophan synthase beta chain: trpB (GmarT_06410).

[Phenylalanine biosynthesis, chorismate => phenylpyruvate => phenylalanine (module M00024, partly present)]
1) Chorismate <=> Prephenate (R01715, EC 5.4.99.5). Catalysed by chorismate mutase: aroH (GmarT_11620); chorismate mutase / prephenate dehydratase: pheA (GmarT_20930).
2) Prephenate => Phenylpyruvate. Prephenate <=> Phenylpyruvate + H2O + CO2 (R01373, EC 4.2.1.51). Catalysed by chorismate mutase / prephenate dehydratase: pheA.
3) Phenylpyruvate <=> L-Phenylalanine. L-Phenylalanine + 2-Oxoglutarate <=> Phenylpyruvate + L-Glutamate (R00694, EC 2.6.1.1, 2.6.1.9). Catalysed by aspartate aminotransferase: GmarT_39360, GmarT_46880; histidinol-phosphate aminotransferase: hisC (GmarT_06560).

[Further reactions]
* 3-(4-Hydroxyphenyl)pyruvate <=> L-Tyrosine. L-Tyrosine + 2-Oxoglutarate <=> 3-(4-Hydroxyphenyl)pyruvate + L-Glutamate (R00734, EC 2.6.1.1, 2.6.1.9). Catalysed by aspartate aminotransferase: GmarT_39360, GmarT_46880; histidinol-phosphate aminotransferase: hisC.
* L-Arogenate => L-Phenylalanine. L-Arogenate <=> L-Phenylalanine + H2O + CO2 (R00691, EC 4.2.1.51). Catalysed by chorismate mutase / prephenate dehydratase: pheA.
* Indoleglycerol phosphate <=> Indole. Indoleglycerol phosphate <=> Indole + D-Glyceraldehyde 3-phosphate (R02340, EC 4.2.1.20). Catalysed by tryptophan synthase alpha chain: trpA; tryptophan synthase beta chain: trpB.
* Indole => L-Tryptophan. L-Serine + Indole <=> L-Tryptophan + H2O (R00674, EC 4.2.1.20). Catalysed by tryptophan synthase alpha chain: trpA; tryptophan synthase beta chain: trpB.

[Modules complete in this genome]
* Shikimate pathway, phosphoenolpyruvate + erythrose-4P => chorismate (M00022)
